MapMan bin: Coenzyme metabolism > chlorophyll metabolism > chlorophyll catabolism > chlorophyll b reductase complex > component NYC1
Species: Cucumis sativus
Database: MapMan bin assignment (MapMan store resource 536)
Identifier: 7.13.2.4.1
Parent bin: Coenzyme metabolism > chlorophyll metabolism > chlorophyll catabolism > chlorophyll b reductase complex

Genes assigned to this bin (1):
- csav3_1g024260
